LOC107425014 targets
Ziziphus jujuba, PlantRegMap

Product: transcription factor RAX3
Method: promoter motif matches that lie in conserved elements or pass the FunTFBS conservation filter

Targets with a functional binding site (FunTFBS) (53):
LOC107403607, LOC107404213, LOC107404341, LOC107405996, LOC107406616, LOC107406724, LOC107407116, LOC107407195, LOC107409360, LOC107410557, LOC107410558, LOC107410704, LOC107410724, LOC107411183, LOC107411214, LOC107411234, LOC107411438, LOC107411876, LOC107412542, LOC107413110, LOC107413685, LOC107413687, LOC107413708, LOC107413797, LOC107417068,
LOC107417150, LOC107417578, LOC107417705, LOC107418463, LOC107418596, LOC107419896, LOC107422360, LOC107423780, LOC107423860, LOC107425062, LOC107427595, LOC107427772, LOC107428652, LOC107429630, LOC107429643, LOC107429914, LOC107430518, LOC107431311, LOC107432657, LOC107433056, LOC107433600, LOC107433681, LOC107434155, LOC107434446, LOC107434828,
LOC107434940, LOC107435320, LOC107435557

Targets with a motif in a conserved element (289):
LOC107421042 LOC107422861 LOC107416613 LOC107424539 LOC107434634 LOC107424363 LOC107433653 LOC107426640 LOC107425203 LOC107431058 LOC107406351 LOC107406584 LOC107405905 LOC107418172 LOC107405266 LOC107420902 LOC107420111 LOC107423522 LOC107433577 LOC107423359 LOC107416163 LOC107425403 LOC107415691 LOC107430540 LOC107425215
LOC107435679 LOC107410289 LOC107411355 LOC107433925 LOC107428485 LOC107414001 LOC107413175 LOC107422982 LOC107429657 LOC107417663 LOC107416466 LOC107420306 LOC107403787 LOC107422640 LOC107412277 LOC107411692 LOC107410911 LOC107420122 LOC107423762 LOC107434890 LOC107415298 LOC107417971 LOC107430958 LOC107420289 LOC107410677
LOC107420096 LOC107406305 LOC107416662 LOC107404642 LOC107421289 LOC107424180 LOC107415044 LOC107421684 LOC107412313 LOC107411378 LOC107411171 LOC107411553 LOC107404772 LOC107424404 LOC107419233 LOC107413011 LOC107427404 LOC107421349 LOC107426136 LOC107419014 LOC107423141 LOC107407167 LOC107431262 LOC107433642 LOC107410236
LOC107425266 LOC107430372 LOC107407271 LOC107415597 LOC107406932 LOC107406264 LOC107435342 LOC107406811 LOC107423611 LOC107411810 LOC107420121 LOC107434615 LOC107418861 LOC107403617 LOC107431013 LOC107422191 LOC107422015 LOC107419981 LOC107423681 LOC107427124 LOC107404340 LOC107435098 LOC107406355 LOC107417110 LOC107423865
LOC107426726 LOC107428005 LOC107407231 LOC107407528 LOC107428320 LOC107434237 LOC107422158 LOC107429647 LOC107416825 LOC107425070 LOC107429469 LOC107430310 LOC107403997 LOC107425802 LOC107407433 LOC107415758 LOC107417519 LOC107404268 LOC107404773 LOC107405116 LOC107424941 LOC107429567 LOC107420228 LOC107431261 LOC107426999
LOC107405442 LOC107430125 LOC107407076 LOC107426267 LOC107417378 LOC107417662 LOC107404733 LOC107411023 LOC107413664 LOC107429220 LOC107407303 LOC107430058 LOC107435716 LOC107406484 LOC107417977 LOC107407667 LOC107423772 LOC107412704 LOC107412724 LOC107428887 LOC107403979 LOC107407254 LOC107404837 LOC107432027 LOC107420125
LOC107419181 LOC107431647 LOC107411660 LOC107404723 LOC107428173 LOC107430990 LOC107415112 LOC107416152 LOC107428109 LOC107430394 LOC107421231 LOC107426778 LOC107426779 LOC107423156 LOC107435324 LOC107432098 LOC107403412 LOC107417900 LOC107421796 LOC107422860 LOC107422679 LOC107419992 LOC107424693 LOC107417303 LOC107432355
LOC107411548 LOC107404363 LOC107429770 LOC107411709 LOC107419951 LOC107418646 TRNAR-CCU LOC107430998 LOC107428515 LOC107420173 LOC107406664 LOC107435000 LOC107405117 LOC107424632 LOC107406342 LOC107424379 LOC107422508 LOC107404648 LOC107407453 LOC107410844 LOC107415153 LOC107434820 LOC107422616 LOC107434444 LOC107433732
LOC107428451 LOC107429936 LOC107407081 LOC107412110 LOC107433863 LOC107407643 LOC107427206 LOC107425200 LOC107412953 LOC107417669 LOC107419686 LOC107420268 LOC107433249 LOC107430395 LOC107422884 LOC107415685 LOC107426624 LOC107434086 LOC107409091 LOC107433956 LOC107424756 LOC107416559 LOC107414540 LOC107428384 LOC107420757
LOC107428052 LOC107423231 LOC107430299 LOC107406201 LOC107416853 LOC107414273 TRNAM-CAU LOC107428023 LOC107423247 LOC107426127 LOC107419938 LOC107406993 LOC107421995 LOC107415235 LOC107405618 LOC107412901 LOC107403483 LOC107405086 LOC107428919 LOC107415749 LOC107426206 LOC107413694 LOC107406079 LOC107423713 LOC107423302
LOC107418685 LOC107412273 LOC107417359 LOC107416142 LOC107407660 LOC107427001 LOC107412222 LOC107420156 LOC107430472 LOC107435824 LOC107415929 LOC107429824 LOC107424333 LOC107415540 LOC107417330 LOC107406622 LOC107415220 LOC107407426 LOC107411299 LOC107406430 LOC107424359 LOC107429394 LOC107427332 LOC107422864 LOC107420012
LOC107426340 LOC107421018 LOC107419024 LOC107430293 LOC107427225 LOC107403471 LOC107435829 LOC107427093 LOC107424166 LOC107411059 LOC107432338 LOC107420849 LOC107407472 LOC107407124
